Organism: Hordeum vulgare

Inferred computationally, by protein orthology, from the curated rice pathway; names of forms and residue numbers follow that pathway's proteins.

Steps:

1. 4-coumaroyl-CoA+coumaroyl-CoA+malonyl-CoA->bis-noryangonin+coenzyme A+CO2
4-coumaroyl-CoA + coumaroyl-CoA + Mal-CoA → bis-noryangonin + CO2 + CoA-SH
Compartment: cytosol
Catalysed by: Homologues of chalcone synthase (LOC_OS07G11440.1), acyltransferase activity, transferring groups other than amino-acyl groups (EC 2.3.1)
Where:
  Mal-CoA = malonyl-CoA(5-)
  CoA-SH = coenzyme A(4-)
  Homologues of chalcone synthase (LOC_OS07G11440.1) = any of LOC123442962, LOC123442790, LOC123443044, LOC123420058, LOC123395230, LOC123442440

Members (6): LOC123395230, LOC123420058, LOC123442440, LOC123442790, LOC123442962, LOC123443044

These steps make up the pathway: Resveratrol biosynthesis
Plant Reactome R-HVU-1119630; GO: stilbene biosynthetic process (GO:0009811)

Part of: Secondary metabolism